# Ubiquinone and other terpenoid-quinone biosynthesis - Anoxybacillus sp. PDR2
KEGG pathway and00130
Organism: Anoxybacillus sp. PDR2 (Prokaryotes > Bacteria > Bacilli > Anoxybacillus)
The steps and any description are KEGG's general ones. This genome's genes are matched to them by orthology.
Class: Metabolism > Metabolism of cofactors and vitamins

Ubiquinone (UQ), also called coenzyme Q, and plastoquinone (PQ) are electron carriers in oxidative phosphorylation and photosynthesis, respectively. The quinoid nucleus of ubiquinone is derived from the shikimate pathway; 4-hydroxybenzoate is directly formed from chorismate in bacteria, while it can be formed from either chorismate or tyrosine in yeast. The following biosynthesis of terpenoid moiety involves reactions of prenylation, decarboxylation, and three hydroxylations alternating with three methylations. The order of these reactions are somewhat different between bacteria and yeast. Phylloquinone (vitamin K1), menaquinone (vitamin K2), and tocopherol (vitamin E) are fat-soluble vitamins. Phylloquinone is a compound present in all photosynthetic plants serving as a cofactor for photosystem I-mediated electron transport. Menaquinone is an obligatory component of the electron-transfer pathway in bacteria.

## Menaquinone biosynthesis, chorismate (+ polyprenyl-PP) => menaquinol (module M00116, complete in this genome)
1) Chorismate <=> Isochorismate (R01717, EC 5.4.4.2). Catalysed by isochorismate synthase: dhbC (GRQ40_01355); menaquinone-specific isochorismate synthase: GRQ40_15155.
2) Isochorismate => 2-Succinyl-5-enolpyruvyl-6-hydroxy-3-cyclohexene-1-carboxylate. Isochorismate + 2-Oxoglutarate <=> 2-Succinyl-5-enolpyruvyl-6-hydroxy-3-cyclohexene-1-carboxylate + CO2 (R08165, EC 2.2.1.9). Catalysed by 2-succinyl-5-enolpyruvyl-6-hydroxy-3-cyclohexene-1-carboxylate synthase: menD (GRQ40_15150).
3) 2-Succinyl-5-enolpyruvyl-6-hydroxy-3-cyclohexene-1-carboxylate => (1R,6R)-6-Hydroxy-2-succinylcyclohexa-2,4-diene-1-carboxylate. 2-Succinyl-5-enolpyruvyl-6-hydroxy-3-cyclohexene-1-carboxylate <=> (1R,6R)-6-Hydroxy-2-succinylcyclohexa-2,4-diene-1-carboxylate + Pyruvate (R08166, EC 4.2.99.20). Catalysed by 2-succinyl-6-hydroxy-2,4-cyclohexadiene-1-carboxylate synthase: menH (GRQ40_15145).
4) (1R,6R)-6-Hydroxy-2-succinylcyclohexa-2,4-diene-1-carboxylate => 2-Succinylbenzoate. 2-Succinylbenzoate + H2O <=> (1R,6R)-6-Hydroxy-2-succinylcyclohexa-2,4-diene-1-carboxylate (R04031, EC 4.2.1.113). Catalysed by o-succinylbenzoate synthase: menC (GRQ40_05375).
5) 2-Succinylbenzoate => 2-Succinylbenzoyl-CoA. ATP + 2-Succinylbenzoate + CoA <=> AMP + Diphosphate + 2-Succinylbenzoyl-CoA (R04030, EC 6.2.1.26). Catalysed by o-succinylbenzoate---CoA ligase: menE (GRQ40_15135).
6) 2-Succinylbenzoyl-CoA <=> 1,4-Dihydroxy-2-naphthoyl-CoA. 2-Succinylbenzoyl-CoA <=> 1,4-Dihydroxy-2-naphthoyl-CoA + H2O (R07263, EC 4.1.3.36). Catalysed by naphthoate synthase: menB (GRQ40_15140).
7) 1,4-Dihydroxy-2-naphthoyl-CoA => 1,4-Dihydroxy-2-naphthoate. 1,4-Dihydroxy-2-naphthoyl-CoA + H2O <=> 1,4-Dihydroxy-2-naphthoate + CoA (R07262, EC 3.1.2.28). Catalysed by 1,4-dihydroxy-2-naphthoyl-CoA hydrolase: GRQ40_09960.
8) 1,4-Dihydroxy-2-naphthoate + all-trans-Polyprenyl diphosphate => Demethylmenaquinol. all-trans-Polyprenyl diphosphate + 1,4-Dihydroxy-2-naphthoate <=> Demethylmenaquinol + Diphosphate + CO2 (R10757, EC 2.5.1.74). Catalysed by 1,4-dihydroxy-2-naphthoate polyprenyltransferase: GRQ40_15160.
9) Demethylmenaquinol => Menaquinol. Demethylmenaquinol + S-Adenosyl-L-methionine <=> Menaquinol + S-Adenosyl-L-homocysteine (R09736, EC 2.1.1.163). Catalysed by demethylmenaquinone methyltransferase / 2-methoxy-6-polyprenyl-1,4-benzoquinol methylase: GRQ40_11825.

## Further reactions
* 2-Methoxy-6-all-trans-polyprenyl-1,4-benzoquinol => 5-Methoxy-2-methyl-3-(all-trans-polyprenyl)benzene-1,4-diol. S-Adenosyl-L-methionine + 2-Methoxy-6-all-trans-polyprenyl-1,4-benzoquinol <=> S-Adenosyl-L-homocysteine + 5-Methoxy-2-methyl-3-(all-trans-polyprenyl)benzene-1,4-diol (R09737, EC 2.1.1.201). Catalysed by demethylmenaquinone methyltransferase / 2-methoxy-6-polyprenyl-1,4-benzoquinol methylase: GRQ40_11825.
* Phylloquinone => Phylloquinol. Phylloquinone + NADH + H+ <=> Phylloquinol + NAD+ (R03816, EC 1.6.5.2). Catalysed by NAD(P)H dehydrogenase (quinone): wrbA (GRQ40_03300).
* Menaquinone => Menaquinol. Menaquinone + H+ + NADH <=> Menaquinol + NAD+ (R02964, EC 1.6.5.2). Catalysed by NAD(P)H dehydrogenase (quinone): wrbA.
* 2-Polyprenyl-6-methoxy-1,4-benzoquinone + S-Adenosyl-L-methionine <=> 2-Polyprenyl-3-methyl-6-methoxy-1,4-benzoquinone + S-Adenosyl-L-homocysteine (R08774). Catalysed by demethylmenaquinone methyltransferase / 2-methoxy-6-polyprenyl-1,4-benzoquinol methylase: GRQ40_11825.

## Compounds on the reference map, across all species
L-Tyrosine; 4-Hydroxybenzoate; p-Coumaroyl-CoA; Chorismate; Geranyl diphosphate; Geranylgeranyl diphosphate; Ubiquinol; Ubiquinone; trans-Cinnamate; Homogentisate; 4-Coumarate; Menaquinone; Isochorismate; 3-(4-Hydroxyphenyl)pyruvate; Phylloquinone; alpha-Tocopherol; gamma-Tocopherol; 2-Succinylbenzoate; 4-Hydroxybenzoyl-CoA; 2-Succinylbenzoyl-CoA; Phylloquinol; 1,4-Dihydroxy-2-naphthoate; (R)-3-(4-Hydroxyphenyl)lactate; 4-(beta-D-Glucosyloxy)benzoate; all-trans-Nonaprenyl diphosphate; Phytyl diphosphate; 2-Polyprenylphenol; (1R,6R)-6-Hydroxy-2-succinylcyclohexa-2,4-diene-1-carboxylate; Menaquinol; all-trans-Polyprenyl diphosphate; 4-Hydroxy-3-polyprenylbenzoate; Vitamin K1 epoxide; Spirodilactone; Geranylhydroquinone; 2-Phytyl-1,4-naphthoquinone; delta-Tocopherol; beta-Tocopherol; alpha-Tocotrienol; beta-Tocotrienol; gamma-Tocotrienol; delta-Tocotrienol; 1,4-Dihydroxy-2-naphthoyl-CoA; 2-Methyl-6-phytylquinol; 2,3-Dimethyl-5-phytylquinol; 2-Succinyl-5-enolpyruvyl-6-hydroxy-3-cyclohexene-1-carboxylate; Plastoquinol-9; Futalosine; Dehypoxanthine futalosine; Cyclic dehypoxanthine futalosine; 1,4-Dihydroxy-6-naphthoate; Shikonin; 2-Polyprenyl-6-hydroxyphenol; 2-Polyprenyl-6-methoxyphenol; 3,4-Dihydroxy-5-polyprenylbenzoate; 3-Methoxy-4-hydroxy-5-polyprenylbenzoate; 2-Polyprenyl-3-methyl-6-methoxy-1,4-benzoquinone; 2-Polyprenyl-3-methyl-5-hydroxy-6-methoxy-1,4-benzoquinone; 2-Methyl-6-solanyl-1,4-benzoquinol; Geranyl-hydroxybenzoate; 3''-Hydroxy-geranylhydroquinone; Deoxyshikonin; Dihydroechinofuran; Dihydroshikonofuran; Demethylmenaquinol; 2-Methoxy-6-all-trans-polyprenyl-1,4-benzoquinol; 5-Methoxy-2-methyl-3-(all-trans-polyprenyl)benzene-1,4-diol; 2,3-Epoxymenaquinone; 6-Geranylgeranyl-2-methylbenzene-1,4-diol; 6-Geranylgeranyl-2,3-dimethylbenzene-1,4-diol; 3-[(1-Carboxyvinyl)oxy]benzoate; 6-Amino-6-deoxyfutalosine; Demethylphylloquinol; 3-Demethylubiquinol; 2-Carboxy-1,4-naphthoquinone

## Modules complete in this genome
* Menaquinone biosynthesis, chorismate (+ polyprenyl-PP) => menaquinol (M00116)

## Related pathways
* Oxidative phosphorylation; Phenylalanine, tyrosine and tryptophan biosynthesis; Terpenoid backbone biosynthesis
